Organism: Aeromonas lusitana. Proteins placed by automatic annotation (unreviewed entries).

Sub-pathway: protein N(6)-(lipoyl)lysine from lipoate
Step 1 of 2: lipoate--protein ligase (EC 6.3.1.20). Genes: lplA (CUC44_09225, A0A2M8HA16)
  L-lysyl-[lipoyl-carrier protein] + (R)-lipoate + ATP = N(6)-[(R)-lipoyl]-L-lysyl-[lipoyl-carrier protein] + AMP + diphosphate + H(+) [RHEA:49288]

Pathway: protein lipoylation via exogenous pathway (protein modification) in Aeromonas lusitana.
